L-lysine degradation via saccharopine pathway in Comamonas flocculans

Class: Amino-acid degradation. Proteins placed by automatic annotation (unreviewed entries).

Sub-pathway: glutaryl-CoA from L-lysine
Step 6 of 6: dihydrolipoyllysine-residue succinyltransferase (EC 2.3.1.61). Genes: odhB (FOZ74_11350, A0A5B8RVF6)
  N(6)-[(R)-dihydrolipoyl]-L-lysyl-[protein] + succinyl-CoA = N(6)-[(R)-S(8)-succinyldihydrolipoyl]-L-lysyl-[protein] + CoA [RHEA:15213]
